Kiss1
Organism: Mus musculus (translated from human by orthology)
Evidence: text mining, prediction, high-throughput screens or automatic expansion of pathway diagrams; not curated as such by hand
Identifier: Q6Y4S4
Protein name: Metastasis-suppressor KiSS-1

Text-mined or predicted regulation:
1. Esr1 (Estrogen receptor) induces transcription of Kiss1 [ExTRI, PAZAR, DoRothEA confidence D; PMID 17656465, 20534720, 22505735, 24914937]
2. Sp3 (Transcription factor Sp3) induces transcription of Kiss1 [ExTRI; PMID 17626016, 17656465]
3. Ahr induces transcription of Kiss1 [ExTRI; PMID 24914937]
4. Arnt (Aryl hydrocarbon receptor nuclear translocator) induces transcription of Kiss1 [ExTRI; PMID 24914937]
5. Casz1 (Zinc finger protein castor homolog 1) induces transcription of Kiss1 [ExTRI; PMID 23583907]
6. Esr2 (Estrogen receptor beta) induces transcription of Kiss1 [ExTRI; PMID 24914937]
7. Nfkb1 (Nuclear factor NF-kappa-B p105 subunit) induces transcription of Kiss1 [ExTRI; PMID 11060311]
8. Nr5a2 induces transcription of Kiss1 [ExTRI; PMID 23504956]
9. Rarb (Retinoic acid receptor beta) induces transcription of Kiss1 [ExTRI; PMID 23583907]
10. Rela (Transcription factor p65) induces transcription of Kiss1 [ExTRI; PMID 11060311]
11. Stat5b (Signal transducer and activator of transcription 5B) induces transcription of Kiss1 [ExTRI; PMID 24914937]
12. Tcf21 induces transcription of Kiss1 [ExTRI; PMID 21771727]
13. Tcf3 induces transcription of Kiss1 [ExTRI; PMID 21771727]
14. Tfap2b (Transcription factor AP-2-beta) induces transcription of Kiss1 [ExTRI; PMID 16260418]
15. Tp53 (Cellular tumor antigen p53) induces transcription of Kiss1 [ExTRI; PMID 12474542]
16. Usf1 (Upstream stimulatory factor 1) induces transcription of Kiss1 [ExTRI; PMID 17626016]
17. Transcription factors without a cited paper, each regulates transcription of Kiss1: Bcl11a, Egr1, Ep300, Nanog, Pou5f1, Rad21, Taf7 [ENCODE-distal]; Cebpa, Gata2, Hnf4a, Tfap2c [PAZAR, DoRothEA confidence D]; E2f1 [RegNetwork, TRED, DoRothEA confidence D]; Myc [ENCODE-proximal]